L-tryptophan degradation via kynurenine pathway in Sulfidibacter corallicola

Class: Amino-acid degradation. Proteins placed by automatic annotation (unreviewed entries).

Sub-pathway: L-kynurenine from L-tryptophan
Step 1 of 2: tryptophan 2,3-dioxygenase (EC 1.13.11.11). Genes: kynA (J3U87_19680, A0A8A4TMJ4)
  L-tryptophan + O2 = N-formyl-L-kynurenine [RHEA:24536]
